Organism: Homo sapiens
Evidence: text mining, prediction, high-throughput screens or automatic expansion of pathway diagrams; not curated as such by hand

Text-mined or predicted regulation:
1. MAPK14 (Mitogen-activated protein kinase 14) acts on [this gene product] [NetworKIN; PMID 17570479]
2. E2F4 (Transcription factor E2F4) regulates transcription of [this gene product] [HTRIdb, PAZAR, DoRothEA confidence D; PMID 17531812]
3. FOS (Protein c-Fos) regulates transcription of [this gene product] [ENCODE-proximal, PAZAR, DoRothEA confidence D; PMID 20139302]
4. Transcription factors without a cited paper, each regulates transcription of [this gene product]: CEBPZ, MYNN, SMAD5 [ReMap, DoRothEA confidence D]; E2F1, EGR1, ETS1, TFAP2C, VDR [PAZAR, DoRothEA confidence D]; IRF3 [ARACNe-GTEx, ReMap, DoRothEA confidence C]; NFYA, NFYB, PBX3, SP1, SP2 [ENCODE-proximal]
5. Phosphorylation at Ser299 by MAPK14 [KEA; PMID 17570479]

Target: CNOT3
Identifier: O75175
Protein name: CCR4-NOT transcription complex subunit 3